Organism: Allomeiothermus silvanus DSM 9946, genome GCF_000092125.1 (Deinococcota); 6 of 6 orthologous groups of one pathway present.

- GdhA, Glutamate dehydrogenase (COG0334; EC 1.4.1.2;EC 1.4.1.4): MESIL_RS07560 (WP_013157960.1, 426 aa), MESIL_RS07565 (WP_041653247.1, 425 aa)
- GlnA, Glutamine synthetase (COG0174; EC 6.3.1.2): MESIL_RS12495 (WP_013158885.1, 446 aa), MESIL_RS16540 (WP_041653806.1, 443 aa), MESIL_RS16600 (WP_013159633.1, 459 aa)
- GltB1, Glutamate synthase domain 1 (COG0067; EC 1.4.1.13): MESIL_RS08570 (WP_041653328.1, 1505 aa)
- GltB2, Glutamate synthase domain 2 (COG0069; EC 1.4.1.13): MESIL_RS08570 (WP_041653328.1, 1505 aa)
- GltB3, Glutamate synthase domain 3 (COG0070; EC 1.4.1.13): MESIL_RS08570 (WP_041653328.1, 1505 aa)
- GltD, NADPH-dependent glutamate synthase small chain (COG0493; EC 1.4.1.13): MESIL_RS10605 (WP_013158531.1, 445 aa)

Pathway or system: Glutamine biosynthesis.
